# Butanoate metabolism - Rhodovulum sulfidophilum
KEGG pathway rsu00650
Organism: Rhodovulum sulfidophilum (Prokaryotes > Bacteria > Alphaproteobacteria > Rhodovulum)
Projected from a reference pathway through KEGG orthologs, so not all of it need apply to this organism.
Class: Metabolism > Carbohydrate metabolism

## GABA (gamma-Aminobutyrate) shunt (module M00027, partly present)
1. L-Glutamate => 4-Aminobutanoate. Reaction R00261. No gene is listed for this step.
2. 4-Aminobutanoate <=> Succinate semialdehyde. 4-Aminobutanoate + Pyruvate <=> Succinate semialdehyde + L-Alanine (R10178, EC 2.6.1.96). Catalysed by 4-aminobutyrate---pyruvate transaminase: NHU_01302.
3. Succinate semialdehyde => Succinate. Succinate semialdehyde + NAD+ + H2O <=> Succinate + NADH + H+ (R00713, EC 1.2.1.16). Catalysed by succinate-semialdehyde dehydrogenase / glutarate-semialdehyde dehydrogenase: gabD4 (NHU_03382), NHU_04113, NHU_04402. Alternatively: Succinate semialdehyde + NADP+ + H2O <=> Succinate + NADPH + H+ (R00714, EC 1.2.1.16, 1.2.1.79). Catalysed by succinate-semialdehyde dehydrogenase / glutarate-semialdehyde dehydrogenase: gabD4, NHU_04113, NHU_04402.

## Ketone body biosynthesis, acetyl-CoA => acetoacetate/3-hydroxybutyrate/acetone (module M00088, partly present)
1. Acetyl-CoA <=> Acetoacetyl-CoA. 2 Acetyl-CoA <=> CoA + Acetoacetyl-CoA (R00238, EC 2.3.1.9). Catalysed by acetyl-CoA C-acetyltransferase: NHU_01235, NHU_01517, NHU_02822, NHU_03346, bktB (NHU_04300), phbA (NHU_04472).
2. Acetoacetyl-CoA + Acetyl-CoA => (S)-3-Hydroxy-3-methylglutaryl-CoA. Reaction R01978. No gene is listed for this step.
3. (S)-3-Hydroxy-3-methylglutaryl-CoA => Acetoacetate + Acetyl-CoA. (S)-3-Hydroxy-3-methylglutaryl-CoA <=> Acetyl-CoA + Acetoacetate (R01360, EC 4.1.3.4). Catalysed by hydroxymethylglutaryl-CoA lyase: mvaB (NHU_01716).
4. Acetoacetate <=> (R)-3-Hydroxybutanoate. (R)-3-Hydroxybutanoate + NAD+ <=> Acetoacetate + NADH + H+ (R01361, EC 1.1.1.30). Catalysed by 3-hydroxybutyrate dehydrogenase: NHU_01956.
5. From the product of step 3: Acetoacetate => Acetone. Reaction R01366. No gene is listed for this step.

## Further reactions
Acetoacetate <=> Acetoacetyl-CoA. Succinyl-CoA + Acetoacetate <=> Succinate + Acetoacetyl-CoA (R00410, EC 2.8.3.5). Catalysed by 3-oxoacid CoA-transferase subunit A: dxnG (NHU_01792); 3-oxoacid CoA-transferase subunit B: scoB (NHU_01791).
Acetoacetyl-CoA <=> Acetoacetate. Acetoacetyl-CoA + Acetate <=> Acetoacetate + Acetyl-CoA (R01359, EC 2.8.3.8). Catalysed by acetate CoA/acetoacetate CoA-transferase alpha subunit: NHU_02768; acetate CoA/acetoacetate CoA-transferase beta subunit: NHU_02767.
Acetoacetate => Acetoacetyl-CoA. ATP + Acetoacetate + CoA <=> AMP + Diphosphate + Acetoacetyl-CoA (R01357, EC 6.2.1.16). Catalysed by acetoacetyl-CoA synthetase: NHU_01520.
Succinate <=> Fumarate. Quinone + Succinate <=> Hydroquinone + Fumarate (R02164, EC 1.3.5.1). Catalysed by succinate dehydrogenase flavoprotein subunit: sdhA (NHU_00731); succinate dehydrogenase iron-sulfur subunit: sdhB (NHU_00734); succinate dehydrogenase cytochrome b subunit: sdhC (NHU_00729); succinate dehydrogenase membrane anchor subunit: NHU_00730.
Pyruvate => (S)-2-Acetolactate. (S)-2-Acetolactate + CO2 <=> 2 Pyruvate (R00226, EC 2.2.1.6). Catalysed by acetolactate synthase I/II/III large subunit: ilvB (NHU_02457), NHU_03860, NHU_04421; acetolactate synthase I/III small subunit: ilvH (NHU_02459).
Butanoyl-CoA => Crotonoyl-CoA. Butanoyl-CoA + FAD <=> FADH2 + Crotonoyl-CoA (R01175, EC 1.3.8.1). Catalysed by butyryl-CoA dehydrogenase: NHU_04473.
Butanoyl-CoA <=> Butanoic acid. Butanoyl-CoA + Acetate <=> Butanoic acid + Acetyl-CoA (R01179, EC 2.8.3.8). Catalysed by acetate CoA/acetoacetate CoA-transferase alpha subunit: NHU_02768; acetate CoA/acetoacetate CoA-transferase beta subunit: NHU_02767.
Crotonoyl-CoA <=> (S)-3-Hydroxybutanoyl-CoA. (S)-3-Hydroxybutanoyl-CoA <=> Crotonoyl-CoA + H2O (R03026, EC 4.2.1.150, 4.2.1.17). Catalysed by short-chain-enoyl-CoA hydratase: NHU_03603; 3-hydroxyacyl-CoA dehydrogenase / enoyl-CoA hydratase / 3-hydroxybutyryl-CoA epimerase: fadJ (NHU_01234).
(S)-3-Hydroxybutanoyl-CoA <=> Acetoacetyl-CoA. (S)-3-Hydroxybutanoyl-CoA + NAD+ <=> Acetoacetyl-CoA + NADH + H+ (R01975, EC 1.1.1.35). Catalysed by 3-hydroxyacyl-CoA dehydrogenase / enoyl-CoA hydratase / 3-hydroxybutyryl-CoA epimerase: fadJ; 3-hydroxyacyl-CoA dehydrogenase: NHU_02995.
(S)-3-Hydroxybutanoyl-CoA <=> Acetoacetyl-CoA. (S)-3-Hydroxybutanoyl-CoA + NADP+ <=> Acetoacetyl-CoA + NADPH + H+ (R01976, EC 1.1.1.157). Catalysed by 3-hydroxybutyryl-CoA dehydrogenase: hbdA (NHU_03546).
(S)-3-Hydroxybutanoyl-CoA <=> (R)-3-Hydroxybutanoyl-CoA (R03276, EC 5.1.2.3). Catalysed by 3-hydroxyacyl-CoA dehydrogenase / enoyl-CoA hydratase / 3-hydroxybutyryl-CoA epimerase: fadJ.
(R)-3-Hydroxybutanoyl-CoA <=> Acetoacetyl-CoA. (R)-3-Hydroxybutanoyl-CoA + NADP+ <=> Acetoacetyl-CoA + NADPH + H+ (R01977, EC 1.1.1.36). Catalysed by acetoacetyl-CoA reductase: phbB (NHU_02823).
(R)-3-Hydroxybutanoyl-CoA <=> Crotonoyl-CoA. (R)-3-Hydroxybutanoyl-CoA <=> Crotonoyl-CoA + H2O (R03027, EC 4.2.1.55). Catalysed by 3-hydroxybutyryl-CoA dehydratase: NHU_00311, NHU_03705, NHU_03706.
Crotonoyl-CoA => Butanoyl-CoA. Butanoyl-CoA + NADP+ <=> Crotonoyl-CoA + NADPH + H+ (R09738, EC 1.3.1.86). Catalysed by crotonyl-CoA reductase: ttmP (NHU_00907).
(R)-3-Hydroxybutanoyl-CoA <=> Poly-beta-hydroxybutyrate. n (R)-3-Hydroxybutanoyl-CoA <=> Poly-beta-hydroxybutyrate + n CoA (R04254, EC 2.3.1.304). Catalysed by poly[(R)-3-hydroxyalkanoate] polymerase subunit PhaC: NHU_03167, NHU_03785.
Poly-beta-hydroxybutyrate <=> (R)-3-((R)-3-Hydroxybutanoyloxy)butanoate. Poly-beta-hydroxybutyrate + H2O <=> Poly[(R)-3-hydroxybutanoate]x + (R)-3-((R)-3-Hydroxybutanoyloxy)butanoate (R05118, EC 3.1.1.75). Catalysed by poly(3-hydroxybutyrate) depolymerase: NHU_00701, NHU_03168.
Glutaconyl-1-CoA => Crotonoyl-CoA. Glutaconyl-1-CoA <=> Crotonoyl-CoA + CO2 (R03028, EC 1.3.8.6, 7.2.4.5). Catalysed by carboxybiotin decarboxylase: NHU_02470; glutaconyl-CoA/methylmalonyl-CoA decarboxylase subunit gamma: NHU_02469; glutaconyl-CoA/methylmalonyl-CoA decarboxylase subunit delta: NHU_02468.
Succinyl-CoA <=> Succinate. Succinyl-CoA + Acetate <=> Acetyl-CoA + Succinate (R10343, EC 2.8.3.18). Catalysed by succinyl-CoA:acetate CoA-transferase: NHU_01035.
